# Protein modification > targeting peptide maturation > mitochondrion

Organism: Ananas comosus
Source: MapMan bin assignment (PLAZA 5.0)

Protein modification > targeting peptide maturation > mitochondrion > IMP inner mitochondrial membrane signal peptidase heterodimer (2):
LOC109718975, Aco022168

Protein modification > targeting peptide maturation > mitochondrion > MPP mitochondrial signal peptidase heterodimer (6):
Aco009950, Aco016751, Aco017704, LOC109717350, LOC109721529, LOC109721945

Protein modification > targeting peptide maturation > mitochondrion > preprotein processing peptidase (ICP55) (2):
- Aco013687
- Aco009940

Protein modification > targeting peptide maturation > mitochondrion > mitochondrial intermediate peptidase (OCT1/MIP) (1):
- LOC109715359 (probable mitochondrial intermediate peptidase, mitochondrial)

Protein modification > targeting peptide maturation > mitochondrion > preprotein processing peptidase (ATP23) (1):
- LOC109726839 (mitochondrial inner membrane protease ATP23)

Protein modification > targeting peptide maturation > mitochondrion > targeting peptid degrading peptidase (PreP) (5):
Aco001299, Aco001300, Aco002717, Aco019674, Aco029578

Identifier: 18.11.2
Parent bin: Protein modification > targeting peptide maturation
Child terms with annotated genes: Protein modification > targeting peptide maturation > mitochondrion > IMP inner mitochondrial membrane signal peptidase heterodimer (2); Protein modification > targeting peptide maturation > mitochondrion > MPP mitochondrial signal peptidase heterodimer (6); Protein modification > targeting peptide maturation > mitochondrion > preprotein processing peptidase (ICP55) (2); Protein modification > targeting peptide maturation > mitochondrion > mitochondrial intermediate peptidase (OCT1/MIP) (1); Protein modification > targeting peptide maturation > mitochondrion > preprotein processing peptidase (ATP23) (1); Protein modification > targeting peptide maturation > mitochondrion > targeting peptid degrading peptidase (PreP) (5)
